Pathway: autophagy pathway
Species: Heterocephalus glaber
Database: Rat Genome Database Pathway Ontology annotations
Description: The autophagic pathway involves the sequestration of misfolded or long-lived proteins and of defective organelles within double membrane vesicles, and delivery of the cargo to lysosomes for degradation and recycling. It is also known as macroautophagy, or bulk autophagy.
Identifier: PW:0000278
Parent terms: is a cellular autophagy pathway
Evidence codes: ISO sequence orthology

Genes annotated directly (42):
- Acp2 (acid phosphatase 2, lysosomal): ISO PMID:18690537
- Atg10 (autophagy related 10): ISO PMID:15325588
- Atg12 (autophagy related 12): ISO PMID:15325588; ISO PMID:18059433
- Atg13 (autophagy related 13): ISO PMID:20034776
- Atg14 (autophagy related 14): ISO PMID:20034776
- Atg16l1 (autophagy related 16 like 1): ISO PMID:15325588
- Atg16l2 (autophagy related 16 like 2): ISO PMID:15325588
- Atg3 (autophagy related 3): ISO PMID:15325588; ISO PMID:17110912
- Atg4a (autophagy related 4A cysteine peptidase): ISO PMID:15325588
- Atg4b (autophagy related 4B cysteine peptidase): ISO PMID:15325588
- Atg4c (autophagy related 4C cysteine peptidase): ISO PMID:15325588
- Atg4d (autophagy related 4D cysteine peptidase): ISO PMID:15325588
- Atg5 (autophagy related 5): ISO PMID:18059433; ISO PMID:20034776
- Atg7 (autophagy related 7): ISO PMID:15325588; ISO PMID:17665967
- Atg9a (autophagy related 9A): ISO PMID:20034776
- Atg9b (autophagy related 9B): ISO PMID:20034776
- Becn1 (beclin 1): ISO PMID:15325588; ISO PMID:16697404
- Chmp2b (charged multivesicular body protein 2B): ISO PMID:19535733
- Chmp3 (charged multivesicular body protein 3): ISO PMID:19535733
- Gabarap (GABA type A receptor-associated protein): ISO PMID:15325588
- Gabarapl1 (GABA type A receptor associated protein like 1): ISO PMID:20562859
- Gabarapl2 (GABA type A receptor associated protein like 2): ISO PMID:15325588
- Hgs (hepatocyte growth factor-regulated tyrosine kinase substrate): ISO PMID:19535733
- Lamp1 (lysosome associated membrane protein 1): ISO PMID:18690537; ISO PMID:20548331
- Lamp2 (lysosome associated membrane protein 2): ISO PMID:20548331
- Map1lc3a (microtubule associated protein 1 light chain 3 alpha): ISO PMID:15325588; ISO PMID:17665967
- Map1lc3b (microtubule associated protein 1 light chain 3 beta): ISO PMID:15325588
- Pik3c3 (phosphatidylinositol 3-kinase catalytic subunit type 3): ISO PMID:20034776
- Pik3r4 (phosphoinositide-3-kinase regulatory subunit 4): ISO PMID:20034776
- Rab11a (RAB11A, member RAS oncogene family): ISO PMID:20548331
- Rab33b (RAB33B, member RAS oncogene family): ISO PMID:20548331
- Rab5a (RAB5A, member RAS oncogene family): ISO PMID:20548331
- Rab7a (RAB7A, member RAS oncogene family): ISO PMID:20548331
- Rb1cc1 (RB1 inducible coiled-coil 1): ISO PMID:20034776
- Rubcn (rubicon autophagy regulator): ISO PMID:20034776
- Snf8 (SNF8 subunit of ESCRT-II): ISO PMID:19535733
- Tsg101 (tumor susceptibility 101): ISO PMID:19535733
- Ulk1 (unc-51 like autophagy activating kinase 1): ISO PMID:15325588
- Uvrag (UV radiation resistance associated): ISO PMID:20034776
- Vamp3 (vesicle associated membrane protein 3): ISO PMID:20548331
- Vamp7 (vesicle associated membrane protein 7): ISO PMID:20548331
- Vps4a (vacuolar protein sorting 4 homolog A): ISO PMID:19535733
